Complex: Predicted complex SEC14L2-SPANXN2
Organism: Homo sapiens
Complex Portal accession: CPX-20854

Components:
1. SEC14L2 (SEC14-like protein 2, UniProt O76054)
2. SPANXN2 (Sperm protein associated with the nucleus on the X chromosome N2, UniProt Q5MJ10)

hu.MAP: huMAP3_06268.1
Evidence: machine learning method evidence used in automatic assertion (ECO:0008004)